One subsystem of EMBL GEMs Thalassomonas actiniarum A5K 106, a genome-scale metabolic model of Thalassomonas actiniarum A5K 106: 7 reactions and 11 genes.
The model file names no subsystems; reactions are grouped by the subsystem or pathway that their identifiers have in BiGG, VMH, KEGG or MetaCyc, so a group may be only a fragment of its pathway.

- L-Alanine ⇌ D-Alanine in the cytosol. Alanine racemase (EC 5.1.1.1), encoded by WP_044836132.1.
- D-Alanine + FAD + H2O → FADH2 + Ammonium + Pyruvate in the cytosol. D-Amino acid dehydrogenase (EC 1.4.99.1), encoded by WP_084693050.1.
- L-Alanine + Oxaloacetate ⇌ L-Aspartate + Pyruvate in the cytosol. E L-alanine-alpha-keto acid aminotransferase (EC 2.6.1.12), encoded by WP_044833372.1.
- L-Aspartate + ATP + L-Glutamine + H2O → AMP + L-Asparagine + L-Glutamate + H+ + Diphosphate in the cytosol. Asparagine synthase (glutamine-hydrolysing) (EC 6.3.5.4), encoded by WP_044831615.1 or WP_084692780.1.
- L-Asparagine + H2O → L-Aspartate + Ammonium in the cytosol. L-asparaginase (EC 3.5.1.38), encoded by WP_044832748.1.
- 2-Oxoglutarate + L-Aspartate ⇌ L-Glutamate + Oxaloacetate in the cytosol. Aspartate transaminase (EC 2.6.1.1), encoded by WP_044830992.1 or WP_044833331.1 or WP_044833413.1 or WP_044834331.1 or WP_084692910.1.
- L-Asparagine + H2O → L-Aspartate + Ammonium in the periplasm. L-asparaginase (EC 3.5.1.38), encoded by WP_044832748.1.

Genes: WP_044836132.1, WP_044832748.1, WP_044831615.1, WP_084692780.1, WP_044830992.1, WP_044833331.1, WP_044833413.1, WP_044834331.1, WP_084692910.1, WP_044833372.1, WP_084693050.1

Subsystem: Alanine and Aspartate Metabolism